A KEGG organism pathway
Organism: Bartonella sp. 1-1C (Prokaryotes > Bacteria > Alphaproteobacteria > Bartonella)
Projected from a reference pathway through KEGG orthologs, so not all of it need apply to this organism.

Genes
B11Cv2_004370: protein translocase subunit secY/sec61 alpha [K03076]
B11Cv2_004560: protein translocase subunit secE/sec61 gamma [K03073]
B11Cv2_007590: protein translocase subunit secG [K03075]
B11Cv2_007650: protein translocase subunit secF/protein translocase subunit secD [K12257]
B11Cv2_002570: protein translocase subunit yajC [K03210]
B11Cv2_010530: protein translocase subunit yidC [K03217]
B11Cv2_002180: protein translocase subunit secA [K03070; EC 7.4.2.8]
B11Cv2_013990: protein translocase subunit secB [K03071]
B11Cv2_012460: signal recognition particle subunit FFH/SRP54 (srp54) [K03106; EC 3.6.5.4]
B11Cv2_000450: Small signal recognition particle RNA [K01983]
B11Cv2_012970: signal recognition particle-docking protein FtsY [K03110]
B11Cv2_002480: sec-independent protein translocase protein TatA [K03116]
B11Cv2_002490: sec-independent protein translocase protein TatB [K03117]
B11Cv2_002500: Sec-independent protein translocase TatC [K03118]
B11Cv2_008180: signal peptidase I Serine peptidase, MEROPS family S26A [K03100; EC 3.4.21.89]
B11Cv2_013130: signal peptidase II Aspartic peptidase, MEROPS family A08 [K03101; EC 3.4.23.36]

The pathway described above: Protein export - Bartonella sp. 1-1C
KEGG pathway baro03060
Class: Genetic Information Processing > Folding, sorting and degradation
